Pathway: Pentose and glucuronate interconversions - Pseudomonas graminis
KEGG pathway pgg00040
Organism: Pseudomonas graminis (Prokaryotes > Bacteria > other Gammaproteobacteria > Pseudomonas)
The steps and any description are KEGG's general ones. This genome's genes are matched to them by orthology.
Class: Metabolism > Carbohydrate metabolism

Reactions:
* UDP-glucose <=> UDP-glucuronate. UDP-glucose + H2O + 2 NAD+ <=> UDP-glucuronate + 2 NADH + 2 H+ (R00286, EC 1.1.1.22). Catalysed by UDPglucose 6-dehydrogenase: FX982_03607.
* D-Xylulose <=> D-Xylulose 5-phosphate. ATP + D-Xylulose <=> ADP + D-Xylulose 5-phosphate (R01639, EC 2.7.1.17). Catalysed by xylulokinase: FX982_04272, FX982_04386.
* D-Glucose 1-phosphate => UDP-glucose. UTP + D-Glucose 1-phosphate <=> Diphosphate + UDP-glucose (R00289, EC 2.7.7.9). Catalysed by UTP--glucose-1-phosphate uridylyltransferase: FX982_04398.
* D-Mannonate <=> 2-Dehydro-3-deoxy-D-gluconate. D-Mannonate <=> 2-Dehydro-3-deoxy-D-gluconate + H2O (R05606, EC 4.2.1.8). Catalysed by mannonate dehydratase: FX982_03712.
* D-Tagaturonate => D-Altronate. D-Altronate + NAD+ <=> D-Tagaturonate + NADH + H+ (R02555, EC 1.1.1.58). Catalysed by tagaturonate reductase: FX982_03710.
* D-Xylonate <=> 2-Dehydro-3-deoxy-D-xylonate. D-Xylonate <=> 2-Dehydro-3-deoxy-D-xylonate + H2O (R02429, EC 4.2.1.82). Catalysed by xylonate dehydratase: FX982_00978.
* 2,5-Dioxopentanoate => 2-Oxoglutarate. 2,5-Dioxopentanoate + NADP+ + H2O <=> 2-Oxoglutarate + NADPH + H+ (R00264, EC 1.2.1.26). Catalysed by 2,5-dioxopentanoate dehydrogenase: FX982_00808, FX982_04290.
* D-Xylose <=> D-Xylulose (R01432, EC 5.3.1.5). Catalysed by xylose isomerase: FX982_04468.
* D-Ribulose 5-phosphate <=> D-Xylulose 5-phosphate (R01529, EC 5.1.3.1). Catalysed by ribulose-phosphate 3-epimerase: FX982_01087.
* D-Ribulose <=> D-Ribulose 5-phosphate. ATP + D-Ribulose <=> ADP + D-Ribulose 5-phosphate (R01526, EC 2.7.1.16). Catalysed by ribulokinase: FX982_02260.
* L-Ribulose <=> L-Ribulose 5-phosphate. ATP + L-Ribulose <=> ADP + L-Ribulose 5-phosphate (R02439, EC 2.7.1.16). Catalysed by ribulokinase: FX982_02260.
